EMBL GEMs Methylobacterium nodulans ORS 2060: NAD Metabolism
Organism: Methylobacterium nodulans ORS 2060
6 reactions and 3 genes.
The model file names no subsystems; reactions are grouped by the subsystem or pathway that their identifiers have in BiGG, VMH, KEGG or MetaCyc, so a group may be only a fragment of its pathway.

- ATP + Deamino-NAD+ + L-Glutamine + H2O → AMP + L-Glutamate + H+ + NAD+ + Diphosphate in the cytosol. Nicotinate-mononucleotide adenylyltransferase (EC 6.3.5.1), encoded by WP_015929516.1.
- H2O + NMN → Phosphate + N Ribosylnicotinamide C11H15N2O5 in the cytosol. Nicotinamide ribonucleotide phosphohydrolase (EC 3.1.3.5), encoded by WP_015931147.1.
- Phosphate + N Ribosylnicotinamide C11H15N2O5 ⇌ H+ + Nicotinamide + Alpha-D-Ribose 1-phosphate in the cytosol. Purine nucleoside phosphorylase (EC 2.4.2.1), encoded by WP_015927260.1.
- H+ + Nicotinate + Alpha-D-Ribose 1-phosphate → Phosphate + Nicotinate D-ribonucleoside in the cytosol. Nucleotide phosphatase (EC 2.4.2.1), encoded by WP_015927260.1.
- ATP + Nicotinate D-ribonucleoside → ADP + H+ + Nicotinate D-ribonucleotide in the cytosol. Nicotinate D-ribonucleotide synthase (ATP) (EC 2.7.1.173), no gene assigned.
- H2O + Nicotinate D-ribonucleotide → Phosphate + Nicotinate D-ribonucleoside in the cytosol. 5'-nucleotidase (EC 3.1.3.5), encoded by WP_015931147.1.

Genes: WP_015929516.1, WP_015931147.1, WP_015927260.1